Vancomycin resistance - Chromobacterium sp. ATCC 53434
KEGG pathway chro01502
Organism: Chromobacterium sp. ATCC 53434 (Prokaryotes > Bacteria > Betaproteobacteria > Chromobacterium)
Derived from the reference map by orthology, which does not show that the pathway is active here.
Class: Human Diseases > Drug resistance: antimicrobial

Genes
  CXB49_17645: D-alanyl-D-alanine dipeptidase [K08641; EC 3.4.13.22]
  CXB49_11305: D-alanine--D-alanine ligase [K01921; EC 6.3.2.4]
  CXB49_19655: D-alanine--D-alanine ligase [K01921; EC 6.3.2.4]
  alr (CXB49_02315): alanine racemase [K01775; EC 5.1.1.1]
  alr (CXB49_12820): alanine racemase [K01775; EC 5.1.1.1]
  CXB49_19685: UDP-N-acetylmuramoyl-tripeptide--D-alanyl-D-alanine ligase [K01929; EC 6.3.2.10]
  CXB49_19680: phospho-N-acetylmuramoyl-pentapeptide-transferase [K01000; EC 2.7.8.13]
  murG (CXB49_19665): undecaprenyldiphospho-muramoylpentapeptide beta-N-acetylglucosaminyltransferase [K02563; EC 2.4.1.227]
